Organism: Glycine max
Source: MapMan bin assignment (MapMan store resource 533)

Genes assigned to this bin (9):
- LOC100500261 (BRH1-like RING finger protein)
- LOC100789020 (brassinosteroid-responsive RING protein 1)
- LOC100790975 (brassinosteroid-responsive RING protein 1)
- LOC100795608 (brassinosteroid-responsive RING protein 1)
- LOC100799478 (brassinosteroid-responsive RING protein 1)
- LOC100803226 (brassinosteroid-responsive RING protein 1)
- LOC100813224 (brassinosteroid-responsive RING protein 1)
- LOC100817079 (brassinosteroid-responsive RING protein 1)
- LOC102665617 (brassinosteroid-responsive RING protein 1)

MapMan bin: Protein homeostasis > ubiquitin-proteasome system > ubiquitin-fold protein conjugation > ubiquitin conjugation (ubiquitylation) > ubiquitin-ligase E3 activities > RING-domain E3 ligase activities > RING-H2-class ligase activities > ubiquitin protein ligase (BRH)
Identifier: 19.2.2.1.4.3.3.8
Parent bin: Protein homeostasis > ubiquitin-proteasome system > ubiquitin-fold protein conjugation > ubiquitin conjugation (ubiquitylation) > ubiquitin-ligase E3 activities > RING-domain E3 ligase activities > RING-H2-class ligase activities
